One subsystem of EMBL GEMs Nocardia brasiliensis ATCC 700358 HUJEG 1, a genome-scale metabolic model of Nocardia brasiliensis ATCC 700358 HUJEG 1: 35 reactions and 30 genes.
The model file names no subsystems; reactions are grouped by the subsystem or pathway that their identifiers have in BiGG, VMH, KEGG or MetaCyc, so a group may be only a fragment of its pathway.

1. Arsenate reductase, EC 1.20.4.1
   Arsenate + 2 Reduced glutathione => Arsenite + Oxidized glutathione + H2O  (cytosol)
   Genes: WP_014986187.1

2. Calcium / sodium antiporter (1:1)
   Calcium [cytosol] + Sodium [periplasm] <=> Sodium [cytosol] + Calcium [periplasm]

3. Copper (Cu+2) ABC transporter (periplasm), EC 3.6.3.4
   ATP [cytosol] + Cu2+ [cytosol] + H2O [cytosol] => ADP [cytosol] + H+ [cytosol] + Phosphate [cytosol] + Cu2+ [periplasm]
   Genes: WP_081594309.1

4. Glycosyl transferase
   Enterochelin + UDPglucose => H+ + UDP + Enterobactin monoglycosylated  (cytosol)
   Genes: WP_014982305.1 or WP_014983825.1

5. Glycosyl transferase
   UDPglucose + Enterobactin monoglycosylated => H+ + UDP + Salmochelin-S4  (cytosol)
   Genes: WP_014982305.1 or WP_014983825.1

6. FMNH2-dependent monooxygenase, EC 1.14.14.5
   Reduced FMN + Isethionic acid + O2 => FMN + Glycolaldehyde + H+ + H2O + Sulfite  (cytosol)
   Genes: WP_014985994.1

7. FMNH2-dependent monooxygenase (methanesulfonate), EC 1.14.14.5
   Reduced FMN + Methanesulfonate + O2 => Formaldehyde + FMN + H+ + H2O + Sulfite  (cytosol)
   Genes: WP_014985994.1

8. FMNH2-dependent monooxygenase (ethanesulfonate)
   Ethanesulfonate + Reduced FMN + O2 => Acetaldehyde + FMN + H+ + H2O + Sulfite  (cytosol)
   Genes: WP_014985994.1

9. FMNH2-dependent monooxygenase (butanesulfonate), EC 1.14.14.5
   Butanesulfonate + Reduced FMN + O2 => Butanal + FMN + H+ + H2O + Sulfite  (cytosol)
   Genes: WP_014985994.1

10. FMNH2-dependent monooxygenase (sulfoacetate)
   Reduced FMN + O2 + Sulfoacetate => FMN + Glyoxylate + H+ + H2O + Sulfite  (cytosol)
   Genes: WP_014985994.1

11. Iron (II) transport via ABC system (periplasm)
   ATP [cytosol] + H2O [cytosol] + Fe2+ [periplasm] => ADP [cytosol] + Fe2+ [cytosol] + H+ [cytosol] + Phosphate [cytosol]
   Genes: WP_014982094.1

12. Iron (II) transport in via proton symport (periplasm)
   Fe2+ [periplasm] + H+ [periplasm] => Fe2+ [cytosol] + H+ [cytosol]
   Genes: WP_014981642.1

13. Enterochelin transport (secretion periplasm)
   Enterochelin [periplasm] + H+ [periplasm] => H+ [cytosol] + Enterochelin [extracellular space]
   Genes: WP_014981493.1

14. Ferroxidase, EC 1.16.3.1
   4 Fe2+ + 4 H+ + O2 => 4 Fe3+ + 2 H2O  (periplasm)
   Genes: WP_014987342.1

15. Magnesium (+2) transport in via diffusion
   Magnesium [periplasm] => Magnesium [cytosol]
   Genes: WP_014984746.1

16. Magnesium (Mg+2) ABC transporter (ubtake, periplasm), EC 3.6.3.2
   ATP [cytosol] + H2O [cytosol] + Magnesium [periplasm] => ADP [cytosol] + H+ [cytosol] + Magnesium [cytosol] + Phosphate [cytosol]
   Genes: WP_014987218.1 or WP_041562729.1 or WP_081594305.1

17. Manganese (Mn+2) transport out via proton antiport (periplasm)
   Mn2+ [cytosol] + H+ [periplasm] => H+ [cytosol] + Mn2+ [periplasm]
   Genes: WP_014982222.1

18. Sodium proton antiporter (H:NA is 2) (periplasm)
   Sodium [cytosol] + 2 H+ [periplasm] => 2 H+ [cytosol] + Sodium [periplasm]
   Genes: WP_081593873.1

19. Sodium transport out via proton antiport (cytoplasm to periplasm)
   Sodium [cytosol] + H+ [periplasm] => H+ [cytosol] + Sodium [periplasm]
   Genes: WP_014986822.1 or WP_014988235.1

20. Ammonia reversible transport (periplasm)
   Ammonium [periplasm] <=> Ammonium [cytosol]
   Genes: none (spontaneous)

21. O2 transport via diffusion (periplasm)
   O2 [periplasm] <=> O2 [cytosol]
   Genes: none (spontaneous)

22. Phosphate reversible transport via symport (periplasm)
   H+ [periplasm] + Phosphate [periplasm] <=> H+ [cytosol] + Phosphate [cytosol]

23. Salmochelin S4 transport secretion periplasm
   H+ [periplasm] + Salmochelin-S4 [periplasm] => H+ [cytosol] + Salmochelin-S4 [extracellular space]

24. Cadmium (Cd+2) transport out via proton antiport (periplasm)
   Cadmium [cytosol] + H+ [periplasm] => H+ [cytosol] + Cadmium [periplasm]
   Genes: WP_014982222.1

25. Cadmium (+2) transport in via permease (no H+)
   Cadmium [periplasm] => Cadmium [cytosol]

26. Cobalt (Co+2) ABC transporter (periplasm)
   ATP [cytosol] + Co2+ [cytosol] + H2O [cytosol] => ADP [cytosol] + H+ [cytosol] + Phosphate [cytosol] + Co2+ [periplasm]
   Genes: WP_014986074.1

27. Cobalt transport in via permease (no H+)
   Co2+ [periplasm] => Co2+ [cytosol]
   Genes: WP_014984746.1

28. Cobalt (Co+2) transport out via proton antiport (periplasm)
   Co2+ [cytosol] + H+ [periplasm] => H+ [cytosol] + Co2+ [periplasm]
   Genes: WP_014982222.1

29. Potassium transport in via proton symport (periplasm)
   H+ [periplasm] + Potassium [periplasm] => H+ [cytosol] + Potassium [cytosol]
   Genes: WP_014986688.1 or WP_014987731.1 or WP_014988251.1

30. Potassium transport out via proton antiport (periplasm)
   Potassium [cytosol] + H+ [periplasm] => H+ [cytosol] + Potassium [periplasm]
   Genes: WP_014986822.1 or WP_086006220.1

31. Nickle (Ni+2) transport out via proton antiport (periplasm)
   Nickel [cytosol] + H+ [periplasm] => H+ [cytosol] + Nickel [periplasm]
   Genes: WP_014982222.1

32. Nickel (+2) transport in via permease (no H+)
   Nickel [periplasm] => Nickel [cytosol]
   Genes: WP_014984746.1

33. Nickel transport via ABC system (uptake, periplasm), EC 3.6.3.24
   ATP [cytosol] + H2O [cytosol] + Nickel [periplasm] => ADP [cytosol] + H+ [cytosol] + Nickel [cytosol] + Phosphate [cytosol]
   Genes: (WP_014985215.1 and WP_041564152.1 and WP_081594071.1) or (WP_014982851.1 and WP_014983139.1 and WP_014983394.1 and WP_014983397.1 and WP_014984593.1)

34. Zinc (Zn+2) transport out via proton antiport (periplasm)
   Zinc [cytosol] + H+ [periplasm] => H+ [cytosol] + Zinc [periplasm]
   Genes: WP_014982222.1

35. Zinc transport in via permease (no H+)
   Zinc [periplasm] => Zinc [cytosol]

Genes: WP_014986187.1, WP_014982222.1, WP_014986074.1, WP_014984746.1, WP_081594309.1, WP_014982305.1, WP_014983825.1, WP_014985994.1, WP_014982094.1, WP_014981642.1, WP_014981493.1, WP_014987342.1, WP_014986688.1, WP_014987731.1, WP_014988251.1, WP_014986822.1, WP_086006220.1, WP_014987218.1, WP_041562729.1, WP_081594305.1, WP_081593873.1, WP_014988235.1, WP_014985215.1, WP_041564152.1, WP_081594071.1, WP_014982851.1, WP_014983139.1, WP_014983394.1, WP_014983397.1, WP_014984593.1

Subsystem: Inorganic Ion Transport and Metabolism